1-deoxy-D-xylulose 5-phosphate biosynthesis in Flavisphingopyxis soli

Class: Metabolic intermediate biosynthesis. Proteins placed by automatic annotation (unreviewed entries).

Sub-pathway: 1-deoxy-D-xylulose 5-phosphate from D-glyceraldehyde 3-phosphate and pyruvate
Step 1 of 1: 1-deoxy-D-xylulose-5-phosphate synthase (EC 2.2.1.7). Genes: dxs (FSZ31_12570, A0A5C6U7W8)
  D-glyceraldehyde 3-phosphate + pyruvate + H(+) = 1-deoxy-D-xylulose 5-phosphate + CO2 [RHEA:12605]
